A KEGG organism pathway
Organism: Cheilinus undulatus (humphead wrasse) (Eukaryotes > Animals > Fishes > other Teleostei)
Projected from a reference pathway through KEGG orthologs, so not all of it need apply to this organism.

[Interactions and regulation (reference wiring, genes placed by orthology)]
  insb/ins activates 121512148 [INSR]/121520772 [INSR].
  121512148 [INSR]/121520772 [INSR] activates si:ch73-335l21.1/si:ch211-284e13.4/121506091 [IRS2].
  si:ch73-335l21.1/si:ch211-284e13.4/121506091 [IRS2] activates pik3cd group (pik3cd, pik3cb, pik3r3b, pik3r2, pik3r1, zgc:158659, 121512039 [PIK3CA_B_D], 121519829 [PIK3CA_B_D], 121509697 [PIK3R1_2_3], 121512376 [PIK3R1_2_3], 121519790 [PIK3R1_2_3]).
  pik3cd group activates Phosphatidylinositol-3,4,5-trisphosphate.
  Phosphatidylinositol-3,4,5-trisphosphate activates akt3b group (akt3b, akt3a, akt2, akt1, 121518774 [AKT]).
  akt3b group activates adcy2a group (adcy2a, adcy2b, adcy3a, adcy5, adcy7, adcy8, adcy9a, 121512420 [ADCY1], 121520404 [ADCY1], 121521452 [ADCY3], 121517286 [ADCY6], 121517296 [ADCY6], 121506508 [ADCY8], si:dkey-206f10.1, 121529451 [ADCY9]).
  akt3b group inhibits foxo1a group (foxo1a, foxo3b, foxo6b, foxo3a, 121519352 [FOXO1]) by phosphorylation.
  akt3b group activates mtor/rptor/akt1s1 by phosphorylation.
  akt3b group indirectly activates prkaa2 group (prkaa2, prkaa1, prkab1b, prkab2, prkab1a, prkag3a, prkag1, prkag3b, 121519800 [PRKAG]).
  adcy2a group activates 3',5'-Cyclic AMP.
  3',5'-Cyclic AMP activates prkacab group (prkacab, prkacba, prkacbb, prkacaa).
  prkacab group inhibits foxo1a group by phosphorylation.
  foxo1a group induces expression of sod2, cat and atg5.
  prkaa2 group inhibits mtor/rptor/akt1s1.
  mtor/rptor/akt1s1 activates rps6kb1a/rps6kb1b/121507968 [RPS6KB] by phosphorylation.
  igf1/121517695 [IGF1] activates igf1ra/121507367 [IGF1R].
  igf1ra/121507367 [IGF1R] activates kras/121514905 [HRAS]/zgc:55558.
  kras/121514905 [HRAS]/zgc:55558 activates pik3cd group.
  insb group (insb, ins, igf1, 121517695 [IGF1]) activates igf1ra/121507367 [IGF1R].
  igf1ra/121507367 [IGF1R] activates si:ch73-335l21.1/si:ch211-284e13.4 and pik3cd group.
  si:ch73-335l21.1/si:ch211-284e13.4 activates pik3cd group.
  akt3b group inhibits foxo3b/foxo6b/foxo3a by phosphorylation.
  akt3b group activates mtor/rptor by phosphorylation.
  foxo3b/foxo6b/foxo3a induces expression of sod2/sod1 and hsc70 group (hsc70, hspa1b, hspa8, hspa8b, hspb6, 121503812 [HSPA1_6_8], 121529442 [HSPA1_6_8], 121518915 [CRYAB]).
  mtor/rptor activates rps6kb1a/rps6kb1b/121507968 [RPS6KB] by phosphorylation.
  mtor/rptor inhibits eif4ebp2.
  eif4ebp2 induces expression of sod2/sod1 and hsc70 group.
  sirt1 activates foxo1a group.
  prkaa2 group inhibits mtor/rptor.
  121520914 [HDAC1_2]/121526747 [HDAC1_2] indirectly inhibits sirt1.
  121512148 [INSR]/121520772 [INSR] activates si:ch73-335l21.1/si:ch211-284e13.4 and pik3cb group (pik3cd, pik3cb, zgc:158659, 121512039 [PIK3CA_B_D], 121519829 [PIK3CA_B_D]).
  si:ch73-335l21.1/si:ch211-284e13.4 activates pik3cb group.
  pik3cb group activates Phosphatidylinositol-3,4,5-trisphosphate.
  rps6kb1a/rps6kb1b/121507968 [RPS6KB] inhibits foxa2/121521591 [FOXA2].
  foxa2/121521591 [FOXA2] induces expression of sod2 and cat.
  foxo3b/foxo6b/foxo3a induces expression of sod2 and cat.
  sirt1 activates foxo3b/foxo6b/foxo3a.

[Genes]
  zgc:158659 (121504454): phosphatidylinositol 4,5-bisphosphate 3-kinase catalytic subunit alpha isoform isoform X1 [K00922; EC 2.7.1.153]
  121512039: phosphatidylinositol 4,5-bisphosphate 3-kinase catalytic subunit alpha isoform-like isoform X1 [K00922; EC 2.7.1.153]
  pik3cd (121517765): phosphatidylinositol 4,5-bisphosphate 3-kinase catalytic subunit delta isoform [K00922; EC 2.7.1.153]
  121519829: phosphatidylinositol 4,5-bisphosphate 3-kinase catalytic subunit alpha isoform isoform X1 [K00922; EC 2.7.1.153]
  pik3cb (121521620): phosphatidylinositol 4,5-bisphosphate 3-kinase catalytic subunit beta isoform [K00922; EC 2.7.1.153]
  121509697: phosphoinositide-3-kinase regulatory subunit alpha/beta/delta [K02649]
  pik3r3b (121512025): phosphoinositide-3-kinase regulatory subunit alpha/beta/delta [K02649]
  121512376: phosphoinositide-3-kinase regulatory subunit alpha/beta/delta [K02649]
  121519790: phosphoinositide-3-kinase regulatory subunit alpha/beta/delta [K02649]
  pik3r2 (121519794): phosphoinositide-3-kinase regulatory subunit alpha/beta/delta [K02649]
  pik3r1 (121524754): phosphoinositide-3-kinase regulatory subunit alpha/beta/delta [K02649]
  121514905: GTPase HRas [K02833]
  121503812: heat shock 70kDa protein 1/6/8 [K03283]
  hsc70 (121513278): heat shock 70kDa protein 1/6/8 [K03283]
  hspa1b (121517476): heat shock 70kDa protein 1/6/8 [K03283]
  hspa8 (121518798): heat shock 70kDa protein 1/6/8 [K03283]
  hspa8b (121527249): heat shock 70kDa protein 1/6/8 [K03283]
  121529442: heat shock 70kDa protein 1/6/8 [K03283]
  clpb (121520396): ATP-dependent Clp protease ATP-binding subunit ClpB [K03695]
  cat (121515105): catalase [K03781; EC 1.11.1.6]
  prkacab (121508233): cAMP-dependent protein kinase catalytic subunit alpha [K04345; EC 2.7.11.11]
  prkacba (121512021): protein kinase, cAMP-dependent, catalytic, beta a isoform X1 [K04345; EC 2.7.11.11]
  prkacbb (121519946): protein kinase, cAMP-dependent, catalytic, beta b isoform X1 [K04345; EC 2.7.11.11]
  prkacaa (121529438): protein kinase, cAMP-dependent, catalytic, alpha, genome duplicate a isoform X1 [K04345; EC 2.7.11.11]
  akt3b (121507732): RAC-gamma serine/threonine-protein kinase [K04456; EC 2.7.11.1]
  akt3a (121510941): RAC-gamma serine/threonine-protein kinase [K04456; EC 2.7.11.1]
  akt2 (121518095): RAC-beta serine/threonine-protein kinase [K04456; EC 2.7.11.1]
  121518774: RAC-beta serine/threonine-protein kinase-like [K04456; EC 2.7.11.1]
  akt1 (121526128): RAC-alpha serine/threonine-protein kinase [K04456; EC 2.7.11.1]
  insb (121516567): insulin [K04526]
  ins (121519113): insulin [K04526]
  121512148: insulin receptor-like [K04527; EC 2.7.10.1]
  121520772: insulin receptor-like [K04527; EC 2.7.10.1]
  sod2 (121521939): superoxide dismutase [Mn], mitochondrial [K04564; EC 1.15.1.1]
  sod1 (121519144): superoxide dismutase [Cu-Zn] [K04565; EC 1.15.1.1]
  121507968: ribosomal protein S6 kinase beta-2-like [K04688; EC 2.7.11.1]
  rps6kb1a (121518564): ribosomal protein S6 kinase beta-1 [K04688; EC 2.7.11.1]
  rps6kb1b (121519529): ribosomal protein S6 kinase beta-1 [K04688; EC 2.7.11.1]
  121507367: insulin-like growth factor 1 receptor [K05087; EC 2.7.10.1]
  igf1ra (121514568): insulin-like growth factor 1a receptor [K05087; EC 2.7.10.1]
  igf1 (121505327): insulin-like growth factor 1 [K05459]
  121517695: insulin-like growth factor 1 [K05459]
  121520914: histone deacetylase 2 [K06067; EC 3.5.1.98]
  121526747: probable histone deacetylase 1-B isoform X1 [K06067; EC 3.5.1.98]
  121506091: insulin receptor substrate 2-like isoform X1 [K07187]
  prkaa2 (121511764): 5'-AMP-activated protein kinase catalytic subunit alpha-2 isoform X1 [K07198; EC 2.7.11.31]
  prkaa1 (121525147): 5'-AMP-activated protein kinase catalytic subunit alpha-1 [K07198; EC 2.7.11.31]
  prkab1b (121509805): 5'-AMP-activated protein kinase, regulatory beta subunit [K07199]
  prkab2 (121520326): 5'-AMP-activated protein kinase, regulatory beta subunit [K07199]
  prkab1a (121525361): 5'-AMP-activated protein kinase, regulatory beta subunit [K07199]
  prkag3a (121506426): 5'-AMP-activated protein kinase, regulatory gamma subunit [K07200]
  prkag1 (121507157): 5'-AMP-activated protein kinase, regulatory gamma subunit [K07200]
  121519800: 5'-AMP-activated protein kinase, regulatory gamma subunit [K07200]
  prkag3b (121523074): 5'-AMP-activated protein kinase, regulatory gamma subunit [K07200]
  foxo1a (121518362): forkhead box protein O1-A [K07201]
  121519352: forkhead box protein O1-A-like [K07201]
  mtor (121517172): serine/threonine-protein kinase mTOR [K07203; EC 2.7.11.1]
  rptor (121508202): regulatory associated protein of mTOR [K07204]
  kras (121514916): GTPase KRas [K07827]
  zgc:55558 (121529454): GTPase KRas [K07827]
  121521591: forkhead box protein A2-like [K08035]
  foxa2 (121526322): forkhead box protein A2 [K08035]
  121512420: adenylate cyclase type 1-like [K08041; EC 4.6.1.1]
  121520404: adenylate cyclase type 1-like isoform X1 [K08041; EC 4.6.1.1]
  adcy2a (121513506): adenylate cyclase type 2 isoform X1 [K08042; EC 4.6.1.1]
  adcy2b (121524111): adenylate cyclase type 2b isoform X1 [K08042; EC 4.6.1.1]
  adcy3a (121513070): adenylate cyclase type 3 [K08043; EC 4.6.1.1]
  121521452: adenylate cyclase 3 [K08043; EC 4.6.1.1]
  adcy5 (121522472): adenylate cyclase type 5 [K08045; EC 4.6.1.1]
  121517286: adenylate cyclase type 6-like isoform X1 [K08046; EC 4.6.1.1]
  121517296: adenylate cyclase type 6-like [K08046; EC 4.6.1.1]
  adcy7 (121509307): adenylate cyclase type 7 isoform X1 [K08047; EC 4.6.1.1]
  121506508: adenylate cyclase type 8-like [K08048; EC 4.6.1.1]
  adcy8 (121519638): adenylate cyclase type 8 [K08048; EC 4.6.1.1]
  si:dkey-206f10.1 (121521629): adenylate cyclase type 8 [K08048; EC 4.6.1.1]
  adcy9a (121507894): adenylate cyclase type 9 [K08049; EC 4.6.1.1]
  121529451: adenylate cyclase type 9-like [K08049; EC 4.6.1.1]
  atg5 (121513860): autophagy-related protein 5 [K08339]
  foxo3b (121521285): forkhead box protein O3B [K09408]
  foxo6b (121524413): forkhead box protein O6b [K09408]
  foxo3a (121526624): forkhead box protein O3a [K09408]
  hspb6 (121513276): crystallin, alpha B [K09542]
  121518915: crystallin, alpha B [K09542]
  sirt1 (121511152): NAD-dependent protein deacetylase sirtuin-1 [K11411; EC 2.3.1.286]
  si:ch73-335l21.1 (121504510): insulin receptor substrate 1 [K16172]
  si:ch211-284e13.4 (121519283): insulin receptor substrate 1 [K16172]
  akt1s1 (121529436): proline-rich AKT1 substrate 1 [K16184]
  eif4ebp2 (121511065): eukaryotic translation initiation factor 4E binding protein 2 [K18644]

Name of this pathway: Longevity regulating pathway - multiple species - Cheilinus undulatus (humphead wrasse)
KEGG pathway cud04213
Class: Organismal Systems > Aging
